Gluconeogenesis in Nocardioides oleivorans

Class: Carbohydrate biosynthesis. Proteins placed by automatic annotation (unreviewed entries).

Member: phosphoenolpyruvate carboxykinase (GTP) (EC 4.1.1.32). Genes: pckG (EUA93_05575, A0A4Q2RX98), pckG (EUA93_05585, A0A4Q2S1G3)
  oxaloacetate + GTP = phosphoenolpyruvate + GDP + CO2 [RHEA:10388]
Member: fructose-bisphosphatase (EC 3.1.3.11). Genes: glpX (EUA93_12145, A0A4Q2S0P6)
  beta-D-fructose 1,6-bisphosphate + H2O = beta-D-fructose 6-phosphate + phosphate [RHEA:11064]
Member: glucose-6-phosphate isomerase (EC 5.3.1.9). Genes: pgi (EUA93_20430, A0A4V1RJZ6)
  alpha-D-glucose 6-phosphate = beta-D-fructose 6-phosphate [RHEA:11816]
Member: triose-phosphate isomerase (EC 5.3.1.1). Genes: tpiA (EUA93_20460, A0A4Q2RRS7)
  D-glyceraldehyde 3-phosphate = dihydroxyacetone phosphate [RHEA:18585]
Member: pyruvate carboxylase (EC 6.4.1.1). Genes: EUA93_01375 (A0A4Q2RVC1)
  hydrogencarbonate + pyruvate + ATP = oxaloacetate + ADP + phosphate + H(+) [RHEA:20844]
